Pentose phosphate pathway in Bifidobacterium samirii

Class: Carbohydrate degradation. Proteins placed by automatic annotation (unreviewed entries).

Sub-pathway: D-ribose 5-phosphate from D-ribulose 5-phosphate (non-oxidative stage)
Step 1 of 1: ribose-5-phosphate isomerase (EC 5.3.1.6). Genes: rpiA (D2E24_0172, A0A430FX68)
  aldehydo-D-ribose 5-phosphate = D-ribulose 5-phosphate [RHEA:14657]

Sub-pathway: D-glyceraldehyde 3-phosphate and beta-D-fructose 6-phosphate from D-ribose 5-phosphate and D-xylulose 5-phosphate (non-oxidative stage)
Step 2 of 3: transaldolase (EC 2.2.1.2). Genes: tal (D2E24_1742, A0A430FJN9)
  D-sedoheptulose 7-phosphate + D-glyceraldehyde 3-phosphate = D-erythrose 4-phosphate + beta-D-fructose 6-phosphate [RHEA:17053]

Sub-pathway: D-ribulose 5-phosphate from D-glucose 6-phosphate (oxidative stage)
Step 1 of 3: glucose-6-phosphate dehydrogenase (NADP(+)) (EC 1.1.1.49); glucose-6-phosphate dehydrogenase [NAD(P)(+)] (EC 1.1.1.363). Genes: zwf (D2E24_0125, A0A430FX21)
  D-glucose 6-phosphate + NADP(+) = 6-phospho-D-glucono-1,5-lactone + NADPH + H(+) [RHEA:15841]
Step 2 of 3: 6-phosphogluconolactonase (EC 3.1.1.31). Genes: pgl (D2E24_0127, A0A430FWU0)
  6-phospho-D-glucono-1,5-lactone + H2O = 6-phospho-D-gluconate + H(+) [RHEA:12556]
Step 3 of 3: phosphogluconate dehydrogenase (NADP(+)-dependent, decarboxylating) (EC 1.1.1.44). Genes: D2E24_0128 (A0A430FWY5)
  6-phospho-D-gluconate + NADP(+) = D-ribulose 5-phosphate + CO2 + NADPH [RHEA:10116]
